L-arginine degradation via ADI pathway in Hypericibacter adhaerens

Class: Amino-acid degradation. Proteins placed by automatic annotation (unreviewed entries).

Sub-pathway: carbamoyl phosphate from L-arginine
Step 1 of 2: arginine deiminase (EC 3.5.3.6). Genes: arcA1 (FRZ61_28350, A0A5J6MZT7)
  L-arginine + H2O = L-citrulline + NH4(+) [RHEA:19597]
